Organism: Maritalea myrionectae HL2708#5, genome GCF_003433515.1 (Alphaproteobacteria); 5 of 5 orthologous groups of one pathway present.

- GcvP1, Glycine cleavage system protein P (pyridoxal-binding), N-terminal domain (COG0403; EC 1.4.4.2): MXMO3_RS13650 (WP_027833630.1, 446 aa)
- GcvP2, Glycine cleavage system protein P (pyridoxal-binding), C-terminal domain (COG1003; EC 1.4.4.2): MXMO3_RS13645 (WP_117396224.1, 516 aa)
- GcvT, Glycine cleavage system protein T (aminomethyltransferase) (COG0404; EC 2.1.2.10): MXMO3_RS00230 (WP_117394551.1, 991 aa), MXMO3_RS00245 (WP_117396659.1, 811 aa), MXMO3_RS04780 (WP_117395125.1, 384 aa), MXMO3_RS13660 (WP_117396225.1, 379 aa)
- GcvH, Glycine cleavage system protein H (lipoate-binding) (COG0509): MXMO3_RS13655 (WP_027833631.1, 122 aa)
- Lpd, Dihydrolipoyl dehydrogenase (COG1249; EC 1.8.1.4): MXMO3_RS02255 (WP_027835955.1, 468 aa), MXMO3_RS10365 (WP_027835308.1, 483 aa), MXMO3_RS12530 (WP_117396099.1, 461 aa), MXMO3_RS12905 (WP_162889264.1, 608 aa), MXMO3_RS15185 (WP_117396414.1, 476 aa)

Pathway or system: Glycine cleavage.
